# Protein modification > phosphorylation > TKL protein kinase superfamily > RLCK-VIII receptor-like protein kinase families > receptor-like protein kinase (RLCK-VIII-sis)

Organism: Davidia involucrata
Source: MapMan bin assignment (PLAZA 5.0)

Genes assigned to this bin (1):
- Dinv32722

Identifier: 18.4.1.38.2
Parent bin: Protein modification > phosphorylation > TKL protein kinase superfamily > RLCK-VIII receptor-like protein kinase families
